Organism: Carnobacterium viridans. Proteins placed by automatic annotation (unreviewed entries).

Sub-pathway: UDP-N-acetyl-alpha-D-glucosamine from N-acetyl-alpha-D-glucosamine 1-phosphate
Step 1 of 1: UDP-N-acetylglucosamine diphosphorylase (EC 2.7.7.23); glucosamine-1-phosphate N-acetyltransferase (EC 2.3.1.157). Genes: glmU (SAMN04487752_2005, A0A1H1AC28)
  N-acetyl-alpha-D-glucosamine 1-phosphate + UTP + H(+) = UDP-N-acetyl-alpha-D-glucosamine + diphosphate [RHEA:13509]
  alpha-D-glucosamine 1-phosphate + acetyl-CoA = N-acetyl-alpha-D-glucosamine 1-phosphate + CoA + H(+) [RHEA:13725]

Pathway: UDP-N-acetyl-alpha-D-glucosamine biosynthesis (nucleotide-sugar biosynthesis) in Carnobacterium viridans.
